# Vesicle trafficking > endocytic trafficking > ubiquitylated cargo adaptation > ubiquitin adaptor protein (TOL)

Organism: Vanilla planifolia
Source: MapMan bin assignment (PLAZA 5.0)

Genes assigned to this bin (12):
- HPP92_000519
- HPP92_002042
- HPP92_002533
- HPP92_002570
- HPP92_004460
- HPP92_008149
- HPP92_011993
- HPP92_018095
- HPP92_019068
- HPP92_019079
- HPP92_020850
- HPP92_020851

Identifier: 22.4.3.1
Parent bin: Vesicle trafficking > endocytic trafficking > ubiquitylated cargo adaptation
